One subsystem of EMBL GEMs Chitinivibrio alkaliphilus ACht1, a genome-scale metabolic model of Chitinivibrio alkaliphilus ACht1: 12 reactions and 7 genes.
The model file names no subsystems; reactions are grouped by the subsystem or pathway that their identifiers have in BiGG, VMH, KEGG or MetaCyc, so a group may be only a fragment of its pathway.

- N-Acetyl-D-mannosamine + H2O + Phosphoenolpyruvate → N-Acetylneuraminate + Phosphate in the cytosol. N-Acetylneuraminate pyruvate-lyase (EC 2.5.1.56), encoded by WP_022637703.1.
- H2O + Two linked disacharide pentapeptide and tripeptide murein units (uncrosslinked, middle of chain) → D-Alanine + Two linked disacharide tetrapeptide and tripeptide murein units (uncrosslinked, middle of chain) in the periplasm. Murein D,D-carboxypeptidase (murein5p3p) (periplasm) (EC 3.4.16.4), encoded by WP_022636941.1.
- 2 Undecaprenyl-diphospho-N-acetylmuramoyl-(N-acetylglucosamine)-L-ala-D-glu-meso-2,6-diaminopimeloyl-D-ala-D-ala [cytosol] → 2 H+ [cytosol] + 2 Undecaprenyl diphosphate [cytosol] + Two linked disacharide pentapeptide murein units (uncrosslinked, middle of chain) [periplasm]. Murein polymerizing transglycosylase, encoded by WP_022637340.1 or WP_081698018.1 or (WP_022636418.1 and WP_081698018.1).
- Two linked disacharide pentapeptide murein units (uncrosslinked, middle of chain) → D-Alanine + Two disacharide linked murein units, pentapeptide crosslinked tetrapeptide (A2pm->D-ala) (middle of chain) in the periplasm. Murein crosslinking transpeptidase 1A:(A2pm->D-ala) (periplasm), encoded by WP_022637031.1 or WP_081697951.1 or WP_081698018.1.
- H2O + Two disacharide linked murein units, pentapeptide crosslinked tetrapeptide (A2pm->D-ala) (middle of chain) → D-Alanine + Two disacharide linked murein units, tetrapeptide corsslinked tetrapeptide (A2pm->D-ala) (middle of chain) in the periplasm. Murein D,D-carboxypeptidase (murein5px4p) (periplasm) (EC 3.4.16.4), encoded by WP_022636941.1.
- Two linked disacharide pentapeptide murein units (uncrosslinked, middle of chain) → D-Alanyl-D-alanine + Two disacharide linked murein units, pentapeptide corsslinked tripeptide (A2pm->A2pm) (middle of chain) in the periplasm. Murein crosslinking transpeptidase 1B:(A2pm->A2pm) (periplasm), encoded by WP_022637031.1 or WP_081697951.1 or WP_081698018.1.
- H2O + Two disacharide linked murein units, pentapeptide corsslinked tripeptide (A2pm->A2pm) (middle of chain) → D-Alanyl-D-alanine + Two disacharide linked murein units, tripeptide crosslinked tripeptide (A2pm->A2pm) (middle of chain) in the periplasm. Murein L,D-carboxypeptidase (murein5px3p) (periplasm) (EC 3.4.17.13), no gene assigned.
- H2O + Two linked disacharide pentapeptide murein units (uncrosslinked, middle of chain) → D-Alanine + Two linked disacharide pentapeptide and tetrapeptide murein units (uncrosslinked, middle of chain) in the periplasm. Murein D,D-carboxypeptidase (murein5p5p) (periplasm) (EC 3.4.16.4), encoded by WP_022636941.1.
- H2O + Two linked disacharide pentapeptide and tetrapeptide murein units (uncrosslinked, middle of chain) → D-Alanine + Two linked disacharide tetrapeptide murein units (uncrosslinked, middle of chain) in the periplasm. Murein D,D-carboxypeptidase (murein5p4p) (periplasm) (EC 3.4.16.4), encoded by WP_022636941.1.
- Undecaprenyl-diphospho-N-acetylmuramoyl-(N-acetylglucosamine)-L-ala-D-glu-meso-2,6-diaminopimeloyl-D-ala-D-ala [cytosol] + Two linked disacharide pentapeptide murein units (uncrosslinked, middle of chain) [periplasm] → H+ [cytosol] + Undecaprenyl diphosphate [cytosol] + Three linked disacharide pentapeptide murein units (uncrosslinked, middle of chain) [periplasm]. Murein polymerizing transglycosylase 2 (three linked units), encoded by WP_081698018.1 or (WP_022636418.1 and WP_081698018.1).
- Three linked disacharide pentapeptide murein units (uncrosslinked, middle of chain) → 2 D-Alanine + Three disacharide linked murein units (pentapeptide crosslinked tetrapeptide (A2pm->D-ala) tetrapeptide corsslinked tetrapeptide (A2pm->D-ala)) (middle of chain) in the periplasm. Murein crosslinking transpeptidase 1A:(A2pm->D-ala) (periplasm), encoded by WP_022637031.1 or WP_081697951.1 or WP_081698018.1.
- H2O + Three disacharide linked murein units (pentapeptide crosslinked tetrapeptide (A2pm->D-ala) tetrapeptide corsslinked tetrapeptide (A2pm->D-ala)) (middle of chain) → D-Alanine + Three disacharide linked murein units (tetrapeptide crosslinked tetrapeptide (A2pm->D-ala) & tetrapeptide corsslinked tetrapeptide (A2pm->D-ala)) (middle of chain) in the periplasm. Murein D,D-carboxypeptidase (murein5px4px4p) (periplasm) (EC 3.4.16.4), encoded by WP_022636941.1.

Genes: WP_022637703.1, WP_022637031.1, WP_081697951.1, WP_081698018.1, WP_022636941.1, WP_022637340.1, WP_022636418.1

Subsystem: Murein Biosynthesis